Carbon fixation pathways in prokaryotes - Burkholderia glumae BGR1
KEGG pathway bgl00720
Organism: Burkholderia glumae BGR1 (Prokaryotes > Bacteria > Betaproteobacteria > Burkholderia)
Genes are placed on KEGG's reference pathway by orthology. The organism may not use every step.
Class: Metabolism > Energy metabolism

Phosphate acetyltransferase-acetate kinase pathway, acetyl-CoA => acetate (module M00579, complete in this genome)
Step 1: Acetyl-CoA <=> Acetyl phosphate. Acetyl-CoA + Orthophosphate <=> CoA + Acetyl phosphate (R00230, EC 2.3.1.8). Catalysed by phosphate acetyltransferase: bglu_2g20330.
Step 2: Acetyl phosphate <=> Acetate. ATP + Acetate <=> ADP + Acetyl phosphate (R00315, EC 2.7.2.1). Catalysed by acetate kinase: bglu_2g20350.

Reductive citrate cycle (Arnon-Buchanan cycle) (module M00173, partly present)
Step 1: Acetyl-CoA => Pyruvate. Reaction R01196 or R10866. No gene is listed for this step.
Step 2: Pyruvate => Phosphoenolpyruvate. ATP + Pyruvate + H2O <=> AMP + Phosphoenolpyruvate + Orthophosphate (R00199, EC 2.7.9.2). Catalysed by pyruvate, water dikinase: bglu_1g12900.
Step 3: Phosphoenolpyruvate => Oxaloacetate. Orthophosphate + Oxaloacetate <=> H2O + Phosphoenolpyruvate + CO2 (R00345, EC 4.1.1.31). Catalysed by phosphoenolpyruvate carboxylase: bglu_1g27940.
Step 4: Oxaloacetate => (S)-Malate. (S)-Malate + NAD+ <=> Oxaloacetate + NADH + H+ (R00342, EC 1.1.1.37). Catalysed by malate dehydrogenase: bglu_2g08210.
Step 5: (S)-Malate <=> Fumarate. (S)-Malate <=> Fumarate + H2O (R01082, EC 4.2.1.2). Catalysed by fumarate hydratase, class I: bglu_1g25390; fumarate hydratase, class II: bglu_1g09220.
Step 6: Fumarate <=> Succinate. Quinone + Succinate <=> Hydroquinone + Fumarate (R02164, EC 1.3.5.1). Catalysed by succinate dehydrogenase flavoprotein subunit: bglu_2g08250; succinate dehydrogenase iron-sulfur subunit: bglu_2g07110, bglu_2g08260; succinate dehydrogenase cytochrome b subunit: bglu_2g08230; succinate dehydrogenase membrane anchor subunit: bglu_2g08240.
Step 7: Succinate => Succinyl-CoA. ATP + Succinate + CoA <=> ADP + Orthophosphate + Succinyl-CoA (R00405, EC 6.2.1.5). Catalysed by succinyl-CoA synthetase alpha subunit: bglu_1g29930; succinyl-CoA synthetase beta subunit: bglu_1g29940.
Step 8: Succinyl-CoA => 2-Oxoglutarate. Reaction R01197. No gene is listed for this step.
Step 9: 2-Oxoglutarate => Isocitrate. Isocitrate + NADP+ <=> 2-Oxoglutarate + CO2 + NADPH + H+ (R00267, EC 1.1.1.42). Catalysed by isocitrate dehydrogenase: bglu_1g28910, bglu_1g28920.
Step 10: Isocitrate => cis-Aconitate. Isocitrate <=> cis-Aconitate + H2O (R01900, EC 4.2.1.3). Catalysed by aconitate hydratase 2 / 2-methylisocitrate dehydratase: bglu_2g14740; aconitate hydratase A / 2-methylisocitrate dehydratase: bglu_2g08170, bglu_2g19350.
Step 11: cis-Aconitate => Citrate. Citrate <=> cis-Aconitate + H2O (R01325, EC 4.2.1.3). Catalysed by aconitate hydratase 2 / 2-methylisocitrate dehydratase: bglu_2g14740; aconitate hydratase A / 2-methylisocitrate dehydratase: bglu_2g08170, bglu_2g19350.
Step 12: Citrate => (3S)-Citryl-CoA. Reaction R01322. No gene is listed for this step.
Step 13: (3S)-Citryl-CoA => Oxaloacetate + Acetyl-CoA. Reaction R00354. No gene is listed for this step.

Further reactions
- Acetyl-CoA => Malonyl-CoA. ATP + Acetyl-CoA + HCO3- <=> ADP + Orthophosphate + Malonyl-CoA (R00742, EC 6.4.1.2). Catalysed by acetyl-CoA carboxylase, biotin carboxylase subunit: bglu_1g05060, bglu_2g13080; acetyl-CoA carboxylase carboxyl transferase subunit alpha: bglu_1g23600; acetyl-CoA carboxylase carboxyl transferase subunit beta: bglu_2g08450; acetyl-CoA carboxylase biotin carboxyl carrier protein: bglu_1g05070, bglu_2g13070.
- (R)-Methylmalonyl-CoA <=> Succinyl-CoA (R00833, EC 5.4.99.2). Catalysed by methylmalonyl-CoA mutase: bglu_2p0650.
- Acetoacetyl-CoA => Acetyl-CoA. 2 Acetyl-CoA <=> CoA + Acetoacetyl-CoA (R00238, EC 2.3.1.9). Catalysed by acetyl-CoA C-acetyltransferase: bglu_1g14720, bglu_1g15930, bglu_1g32390.
- 10-Formyltetrahydrofolate => 5,10-Methenyltetrahydrofolate. 5,10-Methenyltetrahydrofolate + H2O <=> 10-Formyltetrahydrofolate + H+ (R01655, EC 3.5.4.9). Catalysed by methylenetetrahydrofolate dehydrogenase (NADP+) / methenyltetrahydrofolate cyclohydrolase: bglu_1g24840.
- 5,10-Methenyltetrahydrofolate => 5,10-Methylenetetrahydrofolate. 5,10-Methylenetetrahydrofolate + NADP+ <=> 5,10-Methenyltetrahydrofolate + NADPH (R01220, EC 1.5.1.5). Catalysed by methylenetetrahydrofolate dehydrogenase (NADP+) / methenyltetrahydrofolate cyclohydrolase: bglu_1g24840.
- 5,10-Methylenetetrahydrofolate => 5-Methyltetrahydrofolate. 5-Methyltetrahydrofolate + NAD+ <=> 5,10-Methylenetetrahydrofolate + NADH + H+ (R07168, EC 1.5.1.54). Catalysed by methylenetetrahydrofolate reductase (NADH): bglu_1g02010.
- Acetate => Acetyl-CoA. ATP + Acetate + CoA <=> AMP + Diphosphate + Acetyl-CoA (R00235, EC 6.2.1.1). Catalysed by acetyl-CoA synthetase: bglu_1g11900, bglu_1g25360, bglu_2g06270.

Modules complete in this genome
- Phosphate acetyltransferase-acetate kinase pathway, acetyl-CoA => acetate (M00579)
